A KEGG organism pathway
Organism: Corynebacterium falsenii (Prokaryotes > Bacteria > Actinomycetota > Corynebacterium)
The steps and any description are KEGG's general ones. This genome's genes are matched to them by orthology.

## Reaction sequence 1
1) L-Aspartate => 4-Phospho-L-aspartate. ATP + L-Aspartate <=> ADP + 4-Phospho-L-aspartate (R00480, EC 2.7.2.4). Catalysed by aspartate kinase: CFAL_11180.
2) 4-Phospho-L-aspartate => L-Aspartate 4-semialdehyde. L-Aspartate 4-semialdehyde + Orthophosphate + NADP+ <=> 4-Phospho-L-aspartate + NADPH + H+ (R02291, EC 1.2.1.11). Catalysed by aspartate-semialdehyde dehydrogenase: CFAL_11175.
3) L-Aspartate 4-semialdehyde <=> L-Homoserine. L-Homoserine + NAD+ <=> L-Aspartate 4-semialdehyde + NADH + H+ (R01773, EC 1.1.1.3). Catalysed by homoserine dehydrogenase: CFAL_07455. Alternatively: L-Homoserine + NADP+ <=> L-Aspartate 4-semialdehyde + NADPH + H+ (R01775, EC 1.1.1.3). Catalysed by homoserine dehydrogenase: CFAL_07455.
4) L-Homoserine => O-Phospho-L-homoserine. ATP + L-Homoserine <=> ADP + O-Phospho-L-homoserine (R01771, EC 2.7.1.39). Catalysed by homoserine kinase: CFAL_07445.
5) O-Phospho-L-homoserine => L-Threonine. O-Phospho-L-homoserine + H2O <=> L-Threonine + Orthophosphate (R01466, EC 4.2.3.1). Catalysed by threonine synthase: CFAL_07450.

## Reaction sequence 2
1) 3-Phospho-D-glycerate <=> 3-Phosphonooxypyruvate. 3-Phospho-D-glycerate + NAD+ <=> 3-Phosphonooxypyruvate + NADH + H+ (R01513, EC 1.1.1.95). Catalysed by D-3-phosphoglycerate dehydrogenase / 2-oxoglutarate reductase: CFAL_07005.
2) 3-Phosphonooxypyruvate <=> O-Phospho-L-serine. O-Phospho-L-serine + 2-Oxoglutarate <=> 3-Phosphonooxypyruvate + L-Glutamate (R04173, EC 2.6.1.52). Catalysed by phosphoserine aminotransferase: CFAL_02600.
3) O-Phospho-L-serine => L-Serine. O-Phospho-L-serine + H2O <=> L-Serine + Orthophosphate (R00582, EC 3.1.3.3). Catalysed by phosphoserine phosphatase: CFAL_02940.

## Reaction sequence 3
1) Choline => Betaine aldehyde. Choline + Acceptor <=> Betaine aldehyde + Reduced acceptor (R01025, EC 1.1.99.1). Catalysed by choline dehydrogenase: CFAL_06605.
2) Betaine aldehyde => Betaine. Betaine aldehyde + NAD+ + H2O <=> Betaine + NADH + 2 H+ (R02565, EC 1.2.1.8). Catalysed by betaine-aldehyde dehydrogenase: CFAL_06595. Alternatively: Betaine aldehyde + NADP+ + H2O <=> Betaine + NADPH + 2 H+ (R02566, EC 1.2.1.8). Catalysed by betaine-aldehyde dehydrogenase: CFAL_06595.

## Reaction sequence 4
1) Glycine + Lipoylprotein <=> [Protein]-S8-aminomethyldihydrolipoyllysine + CO2 (R03425, EC 1.4.4.2). Catalysed by glycine cleavage system P protein (glycine dehydrogenase): CFAL_01235.
2) [Protein]-S8-aminomethyldihydrolipoyllysine + Tetrahydrofolate <=> Dihydrolipoylprotein + 5,10-Methylenetetrahydrofolate + Ammonia (R04125, EC 2.1.2.10). Catalysed by glycine cleavage system T protein (aminomethyltransferase): CFAL_01240.
3) Dihydrolipoylprotein => Lipoylprotein. Dihydrolipoylprotein + NAD+ <=> Lipoylprotein + NADH + H+ (R03815, EC 1.8.1.4). Catalysed by dihydrolipoyl dehydrogenase: CFAL_10870.
4) From the substrate of step 2: Glycine + Tetrahydrofolate => Ammonia + 5,10-Methylenetetrahydrofolate. Glycine + Tetrahydrofolate + NAD+ <=> 5,10-Methylenetetrahydrofolate + Ammonia + CO2 + NADH + H+ (R01221, EC 1.4.1.27). Catalysed by glycine cleavage system P protein (glycine dehydrogenase): CFAL_01235; dihydrolipoyl dehydrogenase: CFAL_10870; glycine cleavage system T protein (aminomethyltransferase): CFAL_01240; glycine cleavage system H protein: CFAL_01260.

## Reaction sequence 5 (genes listed for only part of it)
1) Betaine => N,N-Dimethylglycine. Reaction R13016. No gene is listed for this step.
2) N,N-Dimethylglycine => Sarcosine. Reaction R01564 or R01565 or R13028. No gene is listed for this step.
3) Sarcosine => Glycine. Sarcosine + H2O + Oxygen <=> Glycine + Formaldehyde + Hydrogen peroxide (R00610, EC 1.5.3.1). Catalysed by sarcosine oxidase: CFAL_02445, CFAL_03275.
4) Glycine <=> L-Serine. 5,10-Methylenetetrahydrofolate + Glycine + H2O <=> Tetrahydrofolate + L-Serine (R00945, EC 2.1.2.1). Catalysed by glycine hydroxymethyltransferase: CFAL_08155.
5) L-Serine => Pyruvate. L-Serine <=> Pyruvate + Ammonia (R00220, EC 4.3.1.17, 4.3.1.19). Catalysed by L-serine dehydratase: CFAL_08475; threonine dehydratase: CFAL_07165.

## Further reactions
- Creatine => Sarcosine. Creatine + H2O <=> Sarcosine + Urea (R01566, EC 3.5.3.3). Catalysed by creatinase: CFAL_02435.
- L-Threonine => 2-Oxobutanoate. L-Threonine <=> 2-Oxobutanoate + Ammonia (R00996, EC 4.3.1.19). Catalysed by threonine dehydratase: CFAL_07165.
- L-Serine => L-Tryptophan. L-Serine + Indoleglycerol phosphate <=> L-Tryptophan + D-Glyceraldehyde 3-phosphate + H2O (R02722, EC 4.2.1.20). Catalysed by tryptophan synthase alpha chain: CFAL_04660; tryptophan synthase beta chain: CFAL_04655.
- 2-Phospho-D-glycerate <=> 3-Phospho-D-glycerate (R01518, EC 5.4.2.11). Catalysed by 2,3-bisphosphoglycerate-dependent phosphoglycerate mutase: gpmA (CFAL_10640).

## Compounds on the reference map, across all species
CO2; Ammonia; Pyruvate; Glycine; Glyoxylate; L-Aspartate; L-Serine; L-Tryptophan; L-Cysteine; Tetrahydrofolate; 2-Oxobutanoate; Choline; 5,10-Methylenetetrahydrofolate; Hydroxypyruvate; L-Threonine; 3-Phospho-D-glycerate; Sarcosine; D-Glycerate; L-Homoserine; Creatine; 5-Aminolevulinate; L-Aspartate 4-semialdehyde; Methylglyoxal; Betaine aldehyde; Guanidinoacetate; 2-Phospho-D-glycerate; Betaine; D-Serine; 1,3-Diaminopropane; O-Phospho-L-serine; N,N-Dimethylglycine; O-Phospho-L-homoserine; [Protein]-S8-aminomethyldihydrolipoyllysine; Aminoacetone; Lipoylprotein; L-Cystathionine; Phosphatidylserine; Dihydrolipoylprotein; 4-Phospho-L-aspartate; (R)-1-Aminopropan-2-ol; 3-Phosphonooxypyruvate; L-2,4-Diaminobutanoate; L-2-Amino-3-oxobutanoic acid; L-Allothreonine; Ectoine; N(gamma)-Acetyldiaminobutyrate; 5-Hydroxyectoine; N(alpha)-Acetyl-L-2,4-diaminobutyrate

This pathway is Glycine, serine and threonine metabolism - Corynebacterium falsenii.
KEGG pathway cfn00260
Class: Metabolism > Amino acid metabolism

Serine is derived from 3-phospho-D-glycerate, an intermediate of glycolysis, and glycine is derived from serine. Threonine is an essential amino acid, which animals cannot synthesize. In bacteria and plants, threonine is derived from aspartate.

## Modules complete in this genome
- Serine biosynthesis, glycerate-3P => serine (M00020)
- Threonine biosynthesis, aspartate => homoserine => threonine (M00018)
- Betaine biosynthesis, choline => betaine (M00555)
- Glycine cleavage system (M00621)

## Related pathways
- Glycolysis / Gluconeogenesis; Citrate cycle (TCA cycle); Purine metabolism; Alanine, aspartate and glutamate metabolism; Cysteine and methionine metabolism; Valine, leucine and isoleucine biosynthesis; Lysine biosynthesis; Arginine and proline metabolism; Cyanoamino acid metabolism; D-Amino acid metabolism; Glycerophospholipid metabolism; Sphingolipid metabolism; Pyruvate metabolism; Glyoxylate and dicarboxylate metabolism; Propanoate metabolism; Methane metabolism; Porphyrin metabolism; Sulfur metabolism
